Regulation of endogenous retroelements

Organism: Drosophila melanogaster
Source: Reactome R-DME-9842860; GO: transposable element silencing by heterochromatin formation (GO:0141005)

Inferred computationally, by protein orthology, from the curated human pathway; names of forms and residue numbers follow that pathway's proteins.

Parent pathway: Epigenetic regulation of gene expression
Child pathways:
- Regulation of endogenous retroelements by KRAB-ZFP proteins

Evidence (PubMed): 37511347, 18836035, 37104570, 11237011, 33442060, 37421503, 36418324, 37910626, 16606702, 36864102, 33886094, 35307201, 20602998, 34691189, 33563981, 36754727, 27001843, 29937225, 28935117, 35228718, 35075135, 33505026, 33658714, 22722858, 36847618, 24294107, 32823517, 32075564, 34108665, 38381606

Members (sub-pathways included) (32): CG10669, CG15269, CG18011, CG18476, CG3847, CG6689, CG8289, CG8419, CG9215, Chro, CkIIalpha-i1, HP1b, HP1c, HP1e, His2Av, His2B, His3, His3.3A, His3.3B, His4, Phs, Q8IGP5, Su(var)205, Zaf1, bon, dwg, egg, jim, klu, mld, rhi, wde